Carbon fixation in photosynthetic organisms - Mycoplasma phocoeninasale
KEGG pathway mphn00710
Organism: Mycoplasma phocoeninasale (Prokaryotes > Bacteria > Mycoplasmatota > Mycoplasma)
Genes are placed on KEGG's reference pathway by orthology. The organism may not use every step.
Only part of this genome's gene assignments is listed here.
Class: Metabolism > Energy metabolism

## Reactions
* 3-Phospho-D-glyceroyl phosphate => D-Glyceraldehyde 3-phosphate. D-Glyceraldehyde 3-phosphate + Orthophosphate + NAD+ <=> 3-Phospho-D-glyceroyl phosphate + NADH + H+ (R01061, EC 1.2.1.12). Catalysed by glyceraldehyde 3-phosphate dehydrogenase (phosphorylating): gap (HGG64_01885).
